Purine metabolism - Streptomyces genisteinicus
KEGG pathway sgj00230
Organism: Streptomyces genisteinicus (Prokaryotes > Bacteria > Actinomycetota > Streptomyces)
The steps and any description are KEGG's general ones. This genome's genes are matched to them by orthology.
Class: Metabolism > Nucleotide metabolism

De novo purine biosynthesis, PRPP + glutamine => IMP (module M00048, complete in this genome)
1) 5-Phospho-alpha-D-ribose 1-diphosphate + L-Glutamine => 5-Phosphoribosylamine. 5-Phosphoribosylamine + Diphosphate + L-Glutamate <=> L-Glutamine + 5-Phospho-alpha-D-ribose 1-diphosphate + H2O (R01072, EC 2.4.2.14). Catalysed by amidophosphoribosyltransferase: IAG43_14900.
2) 5-Phosphoribosylamine => 5'-Phosphoribosylglycinamide. ATP + 5-Phosphoribosylamine + Glycine <=> ADP + Orthophosphate + 5'-Phosphoribosylglycinamide (R04144, EC 6.3.4.13). Catalysed by phosphoribosylamine---glycine ligase: purD (IAG43_14990).
3) 5'-Phosphoribosylglycinamide => 5'-Phosphoribosyl-N-formylglycinamide. 10-Formyltetrahydrofolate + 5'-Phosphoribosylglycinamide <=> Tetrahydrofolate + 5'-Phosphoribosyl-N-formylglycinamide (R04325, EC 2.1.2.2). Catalysed by phosphoribosylglycinamide formyltransferase 1: IAG43_19250.
4) 5'-Phosphoribosyl-N-formylglycinamide => 2-(Formamido)-N1-(5'-phosphoribosyl)acetamidine. ATP + 5'-Phosphoribosyl-N-formylglycinamide + L-Glutamine + H2O <=> ADP + Orthophosphate + 2-(Formamido)-N1-(5'-phosphoribosyl)acetamidine + L-Glutamate (R04463, EC 6.3.5.3). Catalysed by phosphoribosylformylglycinamidine synthase subunit PurS: purS (IAG43_14930); phosphoribosylformylglycinamidine synthase subunit PurQ / glutaminase: purQ (IAG43_14925); phosphoribosylformylglycinamidine synthase subunit PurL: purL (IAG43_14920).
5) 2-(Formamido)-N1-(5'-phosphoribosyl)acetamidine => Aminoimidazole ribotide. ATP + 2-(Formamido)-N1-(5'-phosphoribosyl)acetamidine <=> ADP + Orthophosphate + Aminoimidazole ribotide (R04208, EC 6.3.3.1). Catalysed by phosphoribosylformylglycinamidine cyclo-ligase: IAG43_14895.
6) Aminoimidazole ribotide => 5-Carboxyamino-1-(5-phospho-D-ribosyl)imidazole. ATP + Aminoimidazole ribotide + HCO3- <=> ADP + Orthophosphate + 5-Carboxyamino-1-(5-phospho-D-ribosyl)imidazole (R07404, EC 6.3.4.18). Catalysed by 5-(carboxyamino)imidazole ribonucleotide synthase: IAG43_12340.
7) 5-Carboxyamino-1-(5-phospho-D-ribosyl)imidazole <=> 1-(5-Phospho-D-ribosyl)-5-amino-4-imidazolecarboxylate (R07405, EC 5.4.99.18). Catalysed by 5-(carboxyamino)imidazole ribonucleotide mutase: purE (IAG43_12335).
8) 1-(5-Phospho-D-ribosyl)-5-amino-4-imidazolecarboxylate <=> 1-(5'-Phosphoribosyl)-5-amino-4-(N-succinocarboxamide)-imidazole. ATP + 1-(5-Phospho-D-ribosyl)-5-amino-4-imidazolecarboxylate + L-Aspartate <=> ADP + Orthophosphate + 1-(5'-Phosphoribosyl)-5-amino-4-(N-succinocarboxamide)-imidazole (R04591, EC 6.3.2.6). Catalysed by phosphoribosylaminoimidazole-succinocarboxamide synthase: IAG43_14975.
9) 1-(5'-Phosphoribosyl)-5-amino-4-(N-succinocarboxamide)-imidazole <=> 1-(5'-Phosphoribosyl)-5-amino-4-imidazolecarboxamide. 1-(5'-Phosphoribosyl)-5-amino-4-(N-succinocarboxamide)-imidazole <=> Fumarate + 1-(5'-Phosphoribosyl)-5-amino-4-imidazolecarboxamide (R04559, EC 4.3.2.2). Catalysed by adenylosuccinate lyase: IAG43_03860.
10) 1-(5'-Phosphoribosyl)-5-amino-4-imidazolecarboxamide => 1-(5'-Phosphoribosyl)-5-formamido-4-imidazolecarboxamide. 10-Formyltetrahydrofolate + 1-(5'-Phosphoribosyl)-5-amino-4-imidazolecarboxamide <=> Tetrahydrofolate + 1-(5'-Phosphoribosyl)-5-formamido-4-imidazolecarboxamide (R04560, EC 2.1.2.3). Catalysed by phosphoribosylaminoimidazolecarboxamide formyltransferase / IMP cyclohydrolase: purH (IAG43_19255).
11) 1-(5'-Phosphoribosyl)-5-formamido-4-imidazolecarboxamide <=> IMP. IMP + H2O <=> 1-(5'-Phosphoribosyl)-5-formamido-4-imidazolecarboxamide (R01127, EC 3.5.4.10). Catalysed by phosphoribosylaminoimidazolecarboxamide formyltransferase / IMP cyclohydrolase: purH.

Purine degradation, xanthine => urea (module M00546, complete in this genome)
1) Xanthine => Urate. Xanthine + NAD+ + H2O <=> Urate + NADH + H+ (R02103, EC 1.17.1.4). Catalysed by xanthine dehydrogenase YagR molybdenum-binding subunit: IAG43_02810; xanthine dehydrogenase YagS FAD-binding subunit: IAG43_02805; xanthine dehydrogenase YagT iron-sulfur-binding subunit: IAG43_02800.
2) Urate => 5-Hydroxyisourate. Urate + Oxygen + H2O <=> 5-Hydroxyisourate + Hydrogen peroxide (R02106, EC 1.7.3.3). Catalysed by urate oxidase: pucL (IAG43_26550).
3) 5-Hydroxyisourate => 5-Hydroxy-2-oxo-4-ureido-2,5-dihydro-1H-imidazole-5-carboxylate. 5-Hydroxyisourate + H2O <=> 5-Hydroxy-2-oxo-4-ureido-2,5-dihydro-1H-imidazole-5-carboxylate (R06601, EC 3.5.2.17). Catalysed by 5-hydroxyisourate hydrolase: uraH (IAG43_26545).
4) 5-Hydroxy-2-oxo-4-ureido-2,5-dihydro-1H-imidazole-5-carboxylate => (S)-Allantoin. 5-Hydroxy-2-oxo-4-ureido-2,5-dihydro-1H-imidazole-5-carboxylate <=> (S)-Allantoin + CO2 (R06604, EC 4.1.1.97). Catalysed by 2-oxo-4-hydroxy-4-carboxy-5-ureidoimidazoline decarboxylase: IAG43_19490, uraD (IAG43_26540).
5) (S)-Allantoin <=> Allantoate. (S)-Allantoin + H2O <=> Allantoate (R02425, EC 3.5.2.5). Catalysed by allantoinase: allB (IAG43_26820).
6) Allantoate <=> Urea. Allantoate + H2O <=> (S)-Ureidoglycolate + Urea (R02422, EC 3.5.3.4). Catalysed by allantoicase: alc (IAG43_26825).

Adenine ribonucleotide degradation, AMP => Urate (module M00958, complete in this genome)
1) AMP => IMP. Reaction R00181. No gene is listed for this step.
2) IMP => Inosine. IMP + H2O <=> Inosine + Orthophosphate (R01126, EC 3.1.3.5). Catalysed by 5'-nucleotidase: IAG43_14460; 5'-nucleotidase: IAG43_11375.
3) From the substrate of step 1: AMP => Adenosine. AMP + H2O <=> Adenosine + Orthophosphate (R00183, EC 3.1.3.5). Catalysed by 5'-nucleotidase: IAG43_14460; 5'-nucleotidase: IAG43_11375.
4) Adenosine => Inosine. Adenosine + H2O <=> Inosine + Ammonia (R01560, EC 3.5.4.4). Catalysed by adenosine deaminase: IAG43_18630, IAG43_19750; purine-nucleoside/S-methyl-5'-thioadenosine phosphorylase / adenosine deaminase: pgeF (IAG43_07770).
5) Inosine <=> Hypoxanthine. Inosine + Orthophosphate <=> Hypoxanthine + alpha-D-Ribose 1-phosphate (R01863, EC 2.4.2.1). Catalysed by purine-nucleoside phosphorylase: IAG43_19835; purine-nucleoside/S-methyl-5'-thioadenosine phosphorylase / adenosine deaminase: pgeF.
6) Hypoxanthine => Xanthine. Hypoxanthine + NAD+ + H2O <=> Xanthine + NADH + H+ (R01768, EC 1.17.1.4). Catalysed by xanthine dehydrogenase YagR molybdenum-binding subunit: IAG43_02810; xanthine dehydrogenase YagS FAD-binding subunit: IAG43_02805; xanthine dehydrogenase YagT iron-sulfur-binding subunit: IAG43_02800.
7) Xanthine => Urate. Reaction R02103 (IAG43_02810, IAG43_02805, IAG43_02800), as in step 1 of module M00546.

Guanine ribonucleotide biosynthesis, IMP => GDP,GTP (module M00050, complete in this genome)
1) IMP => Xanthosine 5'-phosphate. IMP + NAD+ + H2O <=> Xanthosine 5'-phosphate + NADH + H+ (R01130, EC 1.1.1.205). Catalysed by IMP dehydrogenase: guaB (IAG43_19075), IAG43_19080.
2) Xanthosine 5'-phosphate => GMP. ATP + Xanthosine 5'-phosphate + Ammonia <=> AMP + Diphosphate + GMP (R01230, EC 6.3.5.2). Catalysed by GMP synthase (glutamine-hydrolysing): guaA (IAG43_19135). Alternatively: ATP + Xanthosine 5'-phosphate + L-Glutamine + H2O <=> AMP + Diphosphate + GMP + L-Glutamate (R01231, EC 6.3.5.2). Catalysed by GMP synthase (glutamine-hydrolysing): guaA.
3) GMP <=> GDP. ATP + GMP <=> ADP + GDP (R00332, EC 2.7.4.8). Catalysed by guanylate kinase: gmk (IAG43_04710).
4) GDP <=> GTP. ATP + GDP <=> ADP + GTP (R00330, EC 2.7.4.6). Catalysed by nucleoside-diphosphate kinase: ndk (IAG43_10335).

Adenine ribonucleotide biosynthesis, IMP => ADP,ATP (module M00049, complete in this genome)
1) IMP => N6-(1,2-Dicarboxyethyl)-AMP. GTP + IMP + L-Aspartate <=> GDP + Orthophosphate + N6-(1,2-Dicarboxyethyl)-AMP (R01135, EC 6.3.4.4). Catalysed by adenylosuccinate synthase: IAG43_16630.
2) N6-(1,2-Dicarboxyethyl)-AMP => AMP. N6-(1,2-Dicarboxyethyl)-AMP <=> Fumarate + AMP (R01083, EC 4.3.2.2). Catalysed by adenylosuccinate lyase: IAG43_03860.
3) AMP <=> ADP. ATP + AMP <=> 2 ADP (R00127, EC 2.7.4.3). Catalysed by adenylate kinase: IAG43_18850.
4) ADP <=> ATP. ATP + NDP <=> ADP + Nucleoside triphosphate (R00331, EC 2.7.4.6). Catalysed by nucleoside-diphosphate kinase: ndk.

Deoxyribonucleotide biosynthesis, ADP/GDP/CDP/UDP => dATP/dGTP/dCTP/dUTP (module M00053, complete in this genome)
1) ADP => dADP. dADP + Thioredoxin disulfide + H2O <=> Thioredoxin + ADP (R02017, EC 1.17.4.1). Catalysed by ribonucleoside-diphosphate reductase alpha chain: IAG43_21415, IAG43_23955; ribonucleoside-diphosphate reductase beta chain: IAG43_21410.
2) dADP <=> dATP. ATP + dADP <=> ADP + dATP (R01137, EC 2.7.4.6). Catalysed by nucleoside-diphosphate kinase: ndk.
3) New starting compound: GDP => dGDP. dGDP + Thioredoxin disulfide + H2O <=> GDP + Thioredoxin (R02019, EC 1.17.4.1). Catalysed by ribonucleoside-diphosphate reductase alpha chain: IAG43_21415, IAG43_23955; ribonucleoside-diphosphate reductase beta chain: IAG43_21410.
4) dGDP <=> dGTP. ATP + dGDP <=> ADP + dGTP (R01857, EC 2.7.4.6). Catalysed by nucleoside-diphosphate kinase: ndk.
5) New starting compound: CDP => dCDP. dCDP + Thioredoxin disulfide + H2O <=> Thioredoxin + CDP (R02024, EC 1.17.4.1). Catalysed by ribonucleoside-diphosphate reductase alpha chain: IAG43_21415, IAG43_23955; ribonucleoside-diphosphate reductase beta chain: IAG43_21410.
6) dCDP => dCTP. ATP + dCDP <=> ADP + dCTP (R02326, EC 2.7.4.6). Catalysed by nucleoside-diphosphate kinase: ndk.
7) New starting compound: UDP => dUDP. dUDP + Thioredoxin disulfide + H2O <=> Thioredoxin + UDP (R02018, EC 1.17.4.1). Catalysed by ribonucleoside-diphosphate reductase alpha chain: IAG43_21415, IAG43_23955; ribonucleoside-diphosphate reductase beta chain: IAG43_21410.
8) dUDP => dUTP. ATP + dUDP <=> ADP + dUTP (R02331, EC 2.7.4.6). Catalysed by nucleoside-diphosphate kinase: ndk.

Guanine ribonucleotide degradation, GMP => Urate (module M00959, partly present)
1) GMP => Guanosine. GMP + H2O <=> Guanosine + Orthophosphate (R01227, EC 3.1.3.5). Catalysed by 5'-nucleotidase: IAG43_14460; 5'-nucleotidase: IAG43_11375.
2) Guanosine <=> Guanine. Guanosine + Orthophosphate <=> Guanine + alpha-D-Ribose 1-phosphate (R02147, EC 2.4.2.1). Catalysed by purine-nucleoside phosphorylase: IAG43_19835; purine-nucleoside/S-methyl-5'-thioadenosine phosphorylase / adenosine deaminase: pgeF.
3) Guanine => Xanthine. Reaction R01676. No gene is listed for this step.
4) Xanthine => Urate. Reaction R02103 (IAG43_02810, IAG43_02805, IAG43_02800), as in step 1 of module M00546.

Further reactions
D-Ribose 5-phosphate => 5-Phospho-alpha-D-ribose 1-diphosphate. ATP + D-Ribose 5-phosphate <=> AMP + 5-Phospho-alpha-D-ribose 1-diphosphate (R01049, EC 2.7.6.1). Catalysed by ribose-phosphate pyrophosphokinase: IAG43_12690.
1-(5'-Phosphoribosyl)-5-amino-4-imidazolecarboxamide <=> 5-Amino-4-imidazolecarboxyamide. 1-(5'-Phosphoribosyl)-5-amino-4-imidazolecarboxamide + Diphosphate <=> 5-Amino-4-imidazolecarboxyamide + 5-Phospho-alpha-D-ribose 1-diphosphate (R04378, EC 2.4.2.7). Catalysed by adenine phosphoribosyltransferase: IAG43_04890.
Adenine => Hypoxanthine. Adenine + H2O <=> Hypoxanthine + Ammonia (R01244, EC 3.5.4.2). Catalysed by adenine deaminase: IAG43_09990.
Hypoxanthine => IMP. IMP + Diphosphate <=> Hypoxanthine + 5-Phospho-alpha-D-ribose 1-diphosphate (R01132, EC 2.4.2.8). Catalysed by hypoxanthine phosphoribosyltransferase: hpt (IAG43_17525).
Adenine <=> Deoxyadenosine. Deoxyadenosine + Orthophosphate <=> Adenine + 2-Deoxy-D-ribose 1-phosphate (R02557, EC 2.4.2.1). Catalysed by purine-nucleoside phosphorylase: IAG43_19835.
dAMP <=> dADP. ATP + dAMP <=> ADP + dADP (R01547, EC 2.7.4.3). Catalysed by adenylate kinase: IAG43_18850.
dAMP <=> Deoxyadenosine. dAMP + H2O <=> Deoxyadenosine + Orthophosphate (R02088, EC 3.1.3.5). Catalysed by 5'-nucleotidase: IAG43_14460; 5'-nucleotidase: IAG43_11375.
Deoxyadenosine => Deoxyinosine. Deoxyadenosine + H2O <=> Deoxyinosine + Ammonia (R02556, EC 3.5.4.4). Catalysed by adenosine deaminase: IAG43_18630, IAG43_19750.
Deoxyinosine <=> Hypoxanthine. Deoxyinosine + Orthophosphate <=> Hypoxanthine + 2-Deoxy-D-ribose 1-phosphate (R02748, EC 2.4.2.1). Catalysed by purine-nucleoside phosphorylase: IAG43_19835.
AMP <=> Adenine. AMP + Diphosphate <=> Adenine + 5-Phospho-alpha-D-ribose 1-diphosphate (R00190, EC 2.4.2.7). Catalysed by adenine phosphoribosyltransferase: IAG43_04890.
Adenosine <=> AMP. ATP + Adenosine <=> ADP + AMP (R00185, EC 2.7.1.20). Catalysed by adenosine kinase: IAG43_22445, IAG43_08185.
Adenosine <=> Adenine. Adenosine + Orthophosphate <=> Adenine + alpha-D-Ribose 1-phosphate (R01561, EC 2.4.2.1). Catalysed by purine-nucleoside phosphorylase: IAG43_19835; purine-nucleoside/S-methyl-5'-thioadenosine phosphorylase / adenosine deaminase: pgeF.
Xanthine => Xanthosine 5'-phosphate. Xanthosine 5'-phosphate + Diphosphate <=> Xanthine + 5-Phospho-alpha-D-ribose 1-diphosphate (R02142, EC 2.4.2.8). Catalysed by hypoxanthine phosphoribosyltransferase: hpt.
Xanthosine 5'-phosphate => Xanthosine. Xanthosine 5'-phosphate + H2O <=> Xanthosine + Orthophosphate (R02719, EC 3.1.3.5). Catalysed by 5'-nucleotidase: IAG43_14460; 5'-nucleotidase: IAG43_11375.
Xanthosine <=> Xanthine. Xanthosine + Orthophosphate <=> Xanthine + alpha-D-Ribose 1-phosphate (R02297, EC 2.4.2.1). Catalysed by purine-nucleoside phosphorylase: IAG43_19835.
Urea => HCO3- + Ammonia. Urea + 2 H2O <=> HCO3- + 2 Ammonia (R13420, EC 3.5.1.5). Catalysed by urease subunit alpha: IAG43_22795, IAG43_03745; urease subunit beta: IAG43_03750; urease subunit gamma: IAG43_03755; urease subunit gamma/beta: ureA (IAG43_22790).
ADP => P1,P4-Bis(5'-adenosyl)tetraphosphate. ADP + ATP <=> Orthophosphate + P1,P4-Bis(5'-adenosyl)tetraphosphate (R00126, EC 2.7.7.53). Catalysed by ATP adenylyltransferase: IAG43_04970.
ATP => 3',5'-Cyclic AMP. ATP <=> 3',5'-Cyclic AMP + Diphosphate (R00089, EC 4.6.1.1). Catalysed by adenylate cyclase: IAG43_19900.
3',5'-Cyclic AMP => AMP. 3',5'-Cyclic AMP + H2O <=> AMP (R00191, EC 3.1.4.53). Catalysed by 3',5'-cyclic-AMP phosphodiesterase: IAG43_18055.
GMP => IMP. IMP + Ammonia + NADP+ <=> GMP + NADPH + H+ (R01134, EC 1.7.1.7). Catalysed by GMP reductase: IAG43_04655.
Guanine => GMP. GMP + Diphosphate <=> Guanine + 5-Phospho-alpha-D-ribose 1-diphosphate (R01229, EC 2.4.2.8). Catalysed by hypoxanthine phosphoribosyltransferase: hpt.
dGTP => dGMP. dGTP + H2O <=> dGMP + Diphosphate (R01855, EC 3.6.1.-). Catalysed by XTP/dITP diphosphohydrolase: rdgB (IAG43_11575).
dGMP <=> Deoxyguanosine. dGMP + H2O <=> Deoxyguanosine + Orthophosphate (R01968, EC 3.1.3.5). Catalysed by 5'-nucleotidase: IAG43_14460; 5'-nucleotidase: IAG43_11375.
dGMP <=> dGDP. ATP + dGMP <=> ADP + dGDP (R02090, EC 2.7.4.8). Catalysed by guanylate kinase: gmk.
N6-Succino-2-amino-2'-deoxyadenylate => dZMP. N6-Succino-2-amino-2'-deoxyadenylate <=> dZMP + Fumarate (R12851, EC 4.3.2.2). Catalysed by adenylosuccinate lyase: IAG43_03860.
dZMP => dZDP. dZMP + ATP <=> dZDP + ADP (R12852, EC 2.7.4.8). Catalysed by guanylate kinase: gmk.
dZDP => dZTP. dZDP + ATP <=> dZTP + ADP (R12853, EC 2.7.4.6). Catalysed by nucleoside-diphosphate kinase: ndk.
Deoxyguanosine <=> Guanine. Deoxyguanosine + Orthophosphate <=> Guanine + 2-Deoxy-D-ribose 1-phosphate (R01969, EC 2.4.2.1). Catalysed by purine-nucleoside phosphorylase: IAG43_19835.
dGTP => Deoxyguanosine. dGTP + H2O <=> Deoxyguanosine + Triphosphate (R01856, EC 3.1.5.1). Catalysed by dGTPase: IAG43_09755.
GTP => Guanosine 3'-diphosphate 5'-triphosphate. ATP + GTP <=> AMP + Guanosine 3'-diphosphate 5'-triphosphate (R00429, EC 2.7.6.5). Catalysed by GTP diphosphokinase / guanosine-3',5'-bis(diphosphate) 3'-diphosphatase: IAG43_23895, IAG43_04885.
Guanosine 3'-diphosphate 5'-triphosphate <=> Guanosine 3',5'-bis(diphosphate). Guanosine 3'-diphosphate 5'-triphosphate + H2O <=> Guanosine 3',5'-bis(diphosphate) + Orthophosphate (R03409, EC 3.6.1.11, 3.6.1.40). Catalysed by exopolyphosphatase / guanosine-5'-triphosphate,3'-diphosphate pyrophosphatase: IAG43_12530, IAG43_17775.
Guanosine 3',5'-bis(diphosphate) <=> GDP. Guanosine 3',5'-bis(diphosphate) + H2O <=> GDP + Diphosphate (R00336, EC 3.1.7.2). Catalysed by GTP diphosphokinase / guanosine-3',5'-bis(diphosphate) 3'-diphosphatase: IAG43_23895, IAG43_04885.
GTP => 3',5'-Cyclic GMP. GTP <=> 3',5'-Cyclic GMP + Diphosphate (R00434, EC 4.6.1.1). Catalysed by adenylate cyclase: IAG43_19900.
IDP <=> ITP. ATP + IDP <=> ADP + ITP (R00722, EC 2.7.4.6). Catalysed by nucleoside-diphosphate kinase: ndk.
ITP => IMP. ITP + H2O <=> IMP + Diphosphate (R00720, EC 3.6.1.66). Catalysed by XTP/dITP diphosphohydrolase: rdgB.
alpha-D-Ribose 1-phosphate <=> D-Ribose 5-phosphate (R01057, EC 5.4.2.2). Catalysed by phosphoglucomutase: IAG43_30300.
XTP => Xanthosine 5'-phosphate. XTP + H2O <=> Xanthosine 5'-phosphate + Diphosphate (R02720, EC 3.6.1.66). Catalysed by XTP/dITP diphosphohydrolase: rdgB.
dIDP <=> dITP. ATP + dIDP <=> ADP + dITP (R03530, EC 2.7.4.6). Catalysed by nucleoside-diphosphate kinase: ndk.
dITP => 2'-Deoxyinosine 5'-phosphate. dITP + H2O <=> 2'-Deoxyinosine 5'-phosphate + Diphosphate (R03531, EC 3.6.1.66). Catalysed by XTP/dITP diphosphohydrolase: rdgB.
2',3'-Cyclic AMP => 3'-AMP. 2',3'-Cyclic AMP + H2O <=> 3'-AMP (R03537, EC 3.1.4.16). Catalysed by 2',3'-cyclic-nucleotide 2'-phosphodiesterase / 3'-nucleotidase: IAG43_07420.
3'-AMP => Adenosine. 3'-AMP + H2O <=> Adenosine + Orthophosphate (R01562, EC 3.1.3.6). Catalysed by 2',3'-cyclic-nucleotide 2'-phosphodiesterase / 3'-nucleotidase: IAG43_07420.
2',3'-Cyclic GMP => Guanosine 3'-phosphate. 2',3'-Cyclic GMP + H2O <=> Guanosine 3'-phosphate (R05135, EC 3.1.4.16). Catalysed by 2',3'-cyclic-nucleotide 2'-phosphodiesterase / 3'-nucleotidase: IAG43_07420.
Guanosine 3'-phosphate => Guanosine. Guanosine 3'-phosphate + H2O <=> Guanosine + Orthophosphate (R02148, EC 3.1.3.6). Catalysed by 2',3'-cyclic-nucleotide 2'-phosphodiesterase / 3'-nucleotidase: IAG43_07420.
Sulfate => Adenylyl sulfate. ATP + Sulfate <=> Diphosphate + Adenylyl sulfate (R00529, EC 2.7.7.4). Catalysed by sulfate adenylyltransferase subunit 1: IAG43_26270, IAG43_33630; sulfate adenylyltransferase subunit 2: cysD (IAG43_26275), cysD (IAG43_33625).
Adenylyl sulfate => 3'-Phosphoadenylyl sulfate. ATP + Adenylyl sulfate <=> ADP + 3'-Phosphoadenylyl sulfate (R00509, EC 2.7.1.25). Catalysed by adenylylsulfate kinase: cysC (IAG43_26280), cysC (IAG43_33620).
Adenylyl sulfate => P1,P4-Bis(5'-adenosyl)tetraphosphate. Adenylyl sulfate + ATP <=> Sulfate + P1,P4-Bis(5'-adenosyl)tetraphosphate (R01618, EC 2.7.7.53). Catalysed by ATP adenylyltransferase: IAG43_04970.

Modules complete in this genome
De novo purine biosynthesis, PRPP + glutamine => IMP (M00048)
Adenine ribonucleotide biosynthesis, IMP => ADP,ATP (M00049)
Guanine ribonucleotide biosynthesis, IMP => GDP,GTP (M00050)
Deoxyribonucleotide biosynthesis, ADP/GDP/CDP/UDP => dATP/dGTP/dCTP/dUTP (M00053)
PRPP biosynthesis, ribose-5P => PRPP (M00005)
Purine degradation, xanthine => urea (M00546)
Adenine ribonucleotide degradation, AMP => Urate (M00958)
